homolactic fermentation in Penicillium digitatum
Subsystem of Pdigitatum (Penicillium-GEMs), a genome-scale metabolic model of Penicillium digitatum. It holds 10 reactions and 10 genes.
The model file names no subsystems; reactions are grouped by the subsystem or pathway that their identifiers have in BiGG, VMH, KEGG or MetaCyc, so a group may be only a fragment of its pathway.

reaction | equation | compartment | EC | gene rule | PMID
D-glucose-6-phosphate aldose-ketose-isomerase | D-glucopyranose 6-phosphate ⇌ beta-D-fructofuranose 6-phosphate | CCO-CYTOSOL | - | 2323 | -
no name ENZRXN-13679 | beta-D-fructofuranose 6-phosphate + ATP → ADP + H+ + fructose 1,6-bisphosphate | CCO-CYTOSOL | - | 6455 | -
no name ENZRXN-13905 | fructose 1,6-bisphosphate ⇌ glycerone phosphate + D-glyceraldehyde 3-phosphate | CCO-CYTOSOL | - | 6099 | -
no name ENZRXN-13908 | D-glyceraldehyde 3-phosphate ⇌ glycerone phosphate | CCO-CYTOSOL | - | 89 | -
no name ENZRXN66-2375 | NAD+ + phosphate + D-glyceraldehyde 3-phosphate ⇌ H+ + 1,3-bisphospho-D-glycerate + NADH | CCO-CYTOSOL | - | 4552 | -
no name PHOSGLYCPHOS-ENZRXN | ATP + 3-phospho-D-glycerate ⇌ ADP + 1,3-bisphospho-D-glycerate | CCO-CYTOSOL | - | 3459 | -
no name ENZRXN-13949 | H+ + pyruvate + NADH → NAD+ + (S)-lactate | CCO-CYTOSOL | - | 739 | -
no name ENZRXN-13911 | 2-phospho-D-glycerate ⇌ phosphoenolpyruvate + H2O | CCO-CYTOSOL | - | 5507 | -
no name ENZRXN66-2024 | pyruvate + ATP ⇌ H+ + ADP + phosphoenolpyruvate | CCO-CYTOSOL | - | 5706 | -
no name ENZRXN-5065 | 2-phospho-D-glycerate ⇌ 3-phospho-D-glycerate | CCO-CYTOSOL | - | 6265 | -

Genes: 2323, 6099, 3459, 739, 5507, 6265, 4552, 6455, 5706, 89